Pathway: Arachidonic acid metabolism - Pseudoalteromonas distincta
KEGG pathway pdv00590
Organism: Pseudoalteromonas distincta (Prokaryotes > Bacteria > other Gammaproteobacteria > Pseudoalteromonas)
Derived from the reference map by orthology, which does not show that the pathway is active here.
Class: Metabolism > Lipid metabolism

Reactions:
  Phosphatidylcholine <=> Arachidonate. Phosphatidylcholine + H2O <=> 1-Acyl-sn-glycero-3-phosphocholine + Arachidonate (R01317, EC 3.1.1.4). Catalysed by phospholipase A1/A2: FFU37_16335.
  Leukotriene A4 => Leukotriene B4. Leukotriene A4 + H2O <=> Leukotriene B4 (R03057, EC 3.3.2.6). Catalysed by leukotriene-A4 hydrolase: FFU37_16065.
